Organism: Candidatus Kinetoplastidibacterium galati TCC219. Proteins placed by automatic annotation (unreviewed entries).

Sub-pathway: 5-aminolevulinate from L-glutamyl-tRNA(Glu)
Step 1 of 2: glutamyl-tRNA reductase (EC 1.2.1.70). Genes: hemA (ST1E_0313, M1M0F5)
  (S)-4-amino-5-oxopentanoate + tRNA(Glu) + NADP(+) = L-glutamyl-tRNA(Glu) + NADPH + H(+) [RHEA:12344]
Step 2 of 2: glutamate-1-semialdehyde 2,1-aminomutase (EC 5.4.3.8). Genes: hemL (ST1E_0056, M1M285)
  (S)-4-amino-5-oxopentanoate = 5-aminolevulinate [RHEA:14265]

Sub-pathway: coproporphyrinogen-III from 5-aminolevulinate
Step 1 of 4: porphobilinogen synthase (EC 4.2.1.24). Genes: ST1E_0160 (M1LZB4)
  2 5-aminolevulinate = porphobilinogen + 2 H2O + H(+) [RHEA:24064]
Step 2 of 4: hydroxymethylbilane synthase (EC 2.5.1.61). Genes: hemC (ST1E_0493, M1MAK0)
  4 porphobilinogen + H2O = hydroxymethylbilane + 4 NH4(+) [RHEA:13185]
Step 4 of 4: uroporphyrinogen decarboxylase (EC 4.1.1.37). Genes: hemE (ST1E_0299, M1LTC8)
  uroporphyrinogen III + 4 H(+) = coproporphyrinogen III + 4 CO2 [RHEA:19865]

Pathway: protoporphyrin-IX biosynthesis (porphyrin-containing compound metabolism) in Candidatus Kinetoplastidibacterium galati TCC219.
